Pathway: Polyketide sugar unit biosynthesis - Aquabacter sp. L1I39
KEGG pathway aqi00523
Organism: Aquabacter sp. L1I39 (Prokaryotes > Bacteria > Alphaproteobacteria > Aquabacter)
Genes are placed on KEGG's reference pathway by orthology. The organism may not use every step.
Class: Metabolism > Metabolism of terpenoids and polyketides

[dTDP-L-Rha biosynthesis, Glc-1P => dTDP-L-Rha (module M00793, complete in this genome)]
Step 1: D-Glucose 1-phosphate => dTDP-glucose. dTTP + D-Glucose 1-phosphate <=> Diphosphate + dTDP-glucose (R02328, EC 2.7.7.24). Catalysed by glucose-1-phosphate thymidylyltransferase: rfbA (J5J86_08700).
Step 2: dTDP-glucose => dTDP-4-oxo-6-deoxy-D-glucose. dTDP-glucose <=> dTDP-4-oxo-6-deoxy-D-glucose + H2O (R06513, EC 4.2.1.46). Catalysed by dTDP-glucose 4,6-dehydratase: rfbB (J5J86_08690).
Step 3: dTDP-4-oxo-6-deoxy-D-glucose <=> dTDP-4-dehydro-beta-L-rhamnose (R06514, EC 5.1.3.13). Catalysed by dTDP-4-dehydrorhamnose 3,5-epimerase: rfbC (J5J86_01815), rfbC (J5J86_08685).
Step 4: dTDP-4-dehydro-beta-L-rhamnose => dTDP-L-rhamnose. dTDP-L-rhamnose + NADP+ <=> dTDP-4-dehydro-beta-L-rhamnose + NADPH + H+ (R02777, EC 1.1.1.133). Catalysed by dTDP-4-dehydrorhamnose reductase: rfbD (J5J86_08695).

[Further reactions]
  dTDP-6-deoxy-beta-L-talose <=> dTDP-L-rhamnose (R10279, EC 5.1.3.25). Catalysed by dTDP-L-rhamnose 4-epimerase: J5J86_14565, J5J86_15170.

[Modules complete in this genome]
  dTDP-L-Rha biosynthesis, Glc-1P => dTDP-L-Rha (M00793)
